Isomerases: intramolecular transferases (EC 5.4) in the metabolic network seed_Opt99287_1 of Salmonella typhimurium (strain LT2 / SGSC1412 / ATCC 700720)

- chorismate hydroxymutase (rxn01258): chorismate <=> isochorismate [cytoplasm]. Genes: peg.2233 or peg.575. EC 5.4.4.2
- 2-Phospho-D-glycerate 2,3-phosphomutase (rxn01106): (2R)-2-phosphoglycerate <=> (2R)-3-phosphoglycerate [cytoplasm]. Genes: peg.4410 or peg.3580 or peg.739. EC 5.4.2.11, 5.4.2.12
- 2-deoxy-D-ribose 1-phosphate 1,5-phosphomutase (rxn01986): 2-deoxy-alpha-D-ribose 1-phosphate <=> 2-deoxy-D-ribose 5-phosphate [cytoplasm]. Genes: peg.4394. EC 5.4.2.7
- UDP-D-galactopyranose furanomutase (rxn00358): UDP-alpha-D-galactofuranose <=> UDP-alpha-D-galactose [cytoplasm]. Genes: peg.692. EC 5.4.99.9
- Chorismate pyruvatemutase (rxn01256): chorismate => prephenate [cytoplasm]. Genes: peg.1226 or (peg.2576 and peg.2578). EC 5.4.99.5
- D-Ribose 1,5-phosphomutase (rxn00778): alpha-D-ribose 1-phosphate + 2 H(+) <=> alpha-D-ribofuranose 5-phosphate [cytoplasm]. Genes: peg.4394. EC 5.4.2.7
- R05814 (rxn04052): Co-precorrin-8X <=> cob(II)yrinate [cytoplasm]. Genes: peg.1958. EC 5.4.99.60
- D-mannose 6-phosphate 1,6-phosphomutase (rxn01329): alpha-D-mannose 1-phosphate <=> alpha-D-mannose 6-phosphate [cytoplasm]. Genes: peg.2008. EC 5.4.2.8, 5.4.2.2
- Precorrin 8X 11,12-methylmutase (rxn03512): Hydrogenobyrinate <=> H(+) + precorrin-8X [cytoplasm]. Genes: peg.1958. EC 5.4.99.61
- D-Glucosamine 1-phosphate 1,6-phosphomutase (rxn01485): alpha-D-glucosamine 6-phosphate <=> alpha-D-glucosamine 1-phosphate [cytoplasm]. Genes: peg.3181. EC 5.4.2.10
- (S)-4-Amino-5-oxopentanoate 4,5-aminomutase (rxn01629): (S)-4-amino-5-oxopentanoate <=> 5-aminolevulinate [cytoplasm]. Genes: peg.200. EC 5.4.3.8
